Pathway: Aminobenzoate degradation - Wenzhouxiangella sp. AB-CW3
KEGG pathway wez00627
Organism: Wenzhouxiangella sp. AB-CW3 (Prokaryotes > Bacteria > other Gammaproteobacteria > Wenzhouxiangella)
Genes are placed on KEGG's reference pathway by orthology. The organism may not use every step.
Class: Metabolism > Xenobiotics biodegradation and metabolism

Reactions
* Benzoyl phosphate => Benzoate. Benzoyl phosphate + H2O <=> Benzoate + Orthophosphate (R01421, EC 3.6.1.7). Catalysed by acylphosphatase: IC757_02180.
* Benzonitrile => Benzoate. Benzonitrile + 2 H2O <=> Benzoate + Ammonia (R05591, EC 3.5.5.1). Catalysed by nitrilase: IC757_02300.
* Benzamide => Benzoate. Benzamide + H2O <=> Benzoate + Ammonia (R05590, EC 3.5.1.4). Catalysed by amidase: IC757_01455.
